AGORA2 Anaerococcus tetradius ATCC 35098: Pyruvate metabolism
Organism: Anaerococcus tetradius ATCC 35098
15 reactions and 20 genes.

reaction | equation | compartment | EC | gene rule | PMID
aldehyde dehydrogenase (aminoacetaldehyde, nad[c]) | Aminoacetaldehyde + H2O + NAD+ <=> Glycine + 2 H+ + NADH | cytosol | 1.2.1.3 | HMPREF0077_RS06590 | -
acetaldehyde dehydrogenase (acetylating) | Acetaldehyde + CoA + NAD+ <=> Acetyl-CoA + H+ + NADH | cytosol | 1.2.1.10 | HMPREF0077_RS07745 | -
Pyruvate-flavodoxin oxidoreductase (EC 1.2.7.-) | Acetyl-CoA + CO2 + Reduced ferredoxin <=> CoA + Oxidized ferredoxin + H+ + Pyruvate | cytosol | 1.2.7.1 | HMPREF0077_RS00375 or HMPREF0077_RS00470 | -
pyruvate formate lyase | CoA + Pyruvate => Acetyl-CoA + Formate | cytosol | 2.3.1.54 | (HMPREF0077_RS06385 or HMPREF0077_RS07690) or (HMPREF0077_RS07695 or HMPREF0077_RS06390) | -
phosphotransacetylase | Acetyl-CoA + phosphate <=> Acetyl phosphate + CoA | cytosol | 2.3.1.8 | HMPREF0077_RS03475 | -
acetate kinase | Acetate + ATP <=> Acetyl phosphate + ADP | cytosol | 2.7.2.1 | HMPREF0077_RS08920 | -
acylphosphatase (2) | Acetyl phosphate + H2O => Acetate + H+ + phosphate | cytosol | 3.6.1.7 | HMPREF0077_RS00790 | -
alcohol dehydrogenase (glycerol) | D-Glyceraldehyde + H+ + NADH <=> Glycerol + NAD+ | cytosol | 1.1.1.1 | HMPREF0077_RS07775 | -
Dihydroxyacetone phosphotransferase | glycerone + Phosphoenolpyruvate => Dihydroxyacetone phosphate + Pyruvate | cytosol | 2.7.1.121 | HMPREF0077_RS00250 or HMPREF0077_RS00250 or HMPREF0077_RS00255 or HMPREF0077_RS00260 | -
Hydroxyacylglutathione Hydrolase | H2O + (R)-S-lactoylglutathionate(1-) => Reduced glutathione + H+ + D-lactate | cytosol | 3.1.2.6 | HMPREF0077_RS01165 | -
Lactaldehyde Dehydrogenase | H2O + (S)-lactaldehyde + NAD+ => 2 H+ + L-lactate + NADH | cytosol | 1.2.1.22 | HMPREF0077_RS02600 | -
L-Lactate dehydrogenase, irreversible | 2 Ferricytochrome c + L-lactate => 2 Ferrocytochrome C + 2 H+ + Pyruvate | cytosol | - | HMPREF0077_RS02555 or HMPREF0077_RS00365 | -
L-Lactate dehydrogenase (ubiquinone) | L-lactate + Ubiquinone-8 => Pyruvate + Ubiquinol-8 | cytosol | 1.1.2.3 | HMPREF0077_RS00365 or HMPREF0077_RS02555 | -
L-Lactate dehydrogenase (menaquinone) | L-lactate + Menaquinone 8 => Menaquinol 8 + Pyruvate | cytosol | 1.1.2.3 | HMPREF0077_RS00365 or HMPREF0077_RS02555 | -
Malic Enzyme (NADP) | L-malate + NADP+ => CO2 + NADPH + Pyruvate | cytosol | 1.1.1.40 | HMPREF0077_RS07485 | -